# External stimuli response > pathogen

Organism: Carpinus fangiana
Source: MapMan bin assignment (PLAZA 5.0)

External stimuli response > pathogen > pattern-triggered immunity (PTI) network (14):
Cfa017585, Cfa019284, Cfa001571, Cfa005336, Cfa017483, Cfa011510, Cfa005583, Cfa007244, Cfa000170, Cfa001663, Cfa001470, Cfa015354, Cfa000974, Cfa014335

External stimuli response > pathogen > effector-triggered immunity (ETI) network (22):
- Cfa003972
- Cfa007465
- Cfa019057
- Cfa020412
- Cfa009069
- Cfa019056
- Cfa002984
- Cfa009068
- Cfa018498
- Cfa003970
- Cfa020411
- Cfa019054
- Cfa027170
- Cfa014948
- Cfa000462
- Cfa003971
- Cfa000465
- Cfa004376
- Cfa014220
- Cfa000120
- Cfa003969
- Cfa023535

External stimuli response > pathogen > defense mechanisms (24):
Cfa017103, Cfa011787, Cfa013285, Cfa015936, Cfa000359, Cfa016889, Cfa016297, Cfa019075, Cfa013283, Cfa016296, Cfa010942, Cfa019744, Cfa020005, Cfa013287, Cfa002248, Cfa020853, Cfa006681, Cfa005635, Cfa010941, Cfa016299, Cfa020003, Cfa013518, Cfa013284, Cfa003065

Identifier: 26.9
Parent bin: External stimuli response
Child terms with annotated genes: External stimuli response > pathogen > pattern-triggered immunity (PTI) network (14); External stimuli response > pathogen > effector-triggered immunity (ETI) network (22); External stimuli response > pathogen > defense mechanisms (24)
